Aminoacyl-tRNA biosynthesis - Psychrobacillus psychrodurans
KEGG pathway ppsn00970
Organism: Psychrobacillus psychrodurans (Prokaryotes > Bacteria > Bacilli > Psychrobacillus)
The steps and any description are KEGG's general ones. This genome's genes are matched to them by orthology.
Class: Genetic Information Processing > Translation

[Reactions]
  L-Tyrosine => L-Tyrosyl-tRNA(Tyr). ATP + L-Tyrosine + tRNA(Tyr) <=> AMP + Diphosphate + L-Tyrosyl-tRNA(Tyr) (R02918, EC 6.1.1.1). Catalysed by tyrosyl-tRNA synthetase: tyrS (ACQCPR_12455).
  L-Alanine => L-Alanyl-tRNA. ATP + L-Alanine + tRNA(Ala) <=> AMP + Diphosphate + L-Alanyl-tRNA (R03038, EC 6.1.1.7). Catalysed by alanyl-tRNA synthetase: alaS (ACQCPR_11450), ACQCPR_19410.
  L-Arginine => L-Arginyl-tRNA(Arg). ATP + L-Arginine + tRNA(Arg) <=> AMP + Diphosphate + L-Arginyl-tRNA(Arg) (R03646, EC 6.1.1.19). Catalysed by arginyl-tRNA synthetase: argS (ACQCPR_03295), argS (ACQCPR_09660).
  L-Asparagine => L-Asparaginyl-tRNA(Asn). ATP + L-Asparagine + tRNA(Asn) <=> AMP + Diphosphate + L-Asparaginyl-tRNA(Asn) (R03648, EC 6.1.1.22). Catalysed by asparaginyl-tRNA synthetase: asnS (ACQCPR_07950).
  L-Asparaginyl-tRNA(Asn) => L-Aspartyl-tRNA(Asn). L-Asparaginyl-tRNA(Asn) + L-Glutamate + Orthophosphate + ADP <=> L-Aspartyl-tRNA(Asn) + L-Glutamine + ATP + H2O (R04212, EC 6.3.5.6). Catalysed by aspartyl-tRNA(Asn)/glutamyl-tRNA(Gln) amidotransferase subunit A: gatA (ACQCPR_16115); aspartyl-tRNA(Asn)/glutamyl-tRNA(Gln) amidotransferase subunit B: gatB (ACQCPR_16110); aspartyl-tRNA(Asn)/glutamyl-tRNA(Gln) amidotransferase subunit C: gatC (ACQCPR_16120).
  L-Cysteine => L-Cysteinyl-tRNA(Cys). ATP + L-Cysteine + tRNA(Cys) <=> AMP + Diphosphate + L-Cysteinyl-tRNA(Cys) (R03650, EC 6.1.1.16). Catalysed by cysteinyl-tRNA synthetase: cysS (ACQCPR_19205).
  L-Glutamate => L-Glutamyl-tRNA(Gln). ATP + L-Glutamate + tRNA(Gln) <=> AMP + Diphosphate + L-Glutamyl-tRNA(Gln) (R03651, EC 6.1.1.24). Catalysed by nondiscriminating glutamyl-tRNA synthetase: gltX (ACQCPR_19215).
  Glutaminyl-tRNA => L-Glutamyl-tRNA(Gln). Glutaminyl-tRNA + L-Glutamate + Orthophosphate + ADP <=> L-Glutamyl-tRNA(Gln) + L-Glutamine + ATP + H2O (R03905, EC 6.3.5.7). Catalysed by aspartyl-tRNA(Asn)/glutamyl-tRNA(Gln) amidotransferase subunit A: gatA; aspartyl-tRNA(Asn)/glutamyl-tRNA(Gln) amidotransferase subunit B: gatB; aspartyl-tRNA(Asn)/glutamyl-tRNA(Gln) amidotransferase subunit C: gatC.
  Glycine => Glycyl-tRNA(Gly). ATP + Glycine + tRNA(Gly) <=> AMP + Diphosphate + Glycyl-tRNA(Gly) (R03654, EC 6.1.1.14). Catalysed by glycyl-tRNA synthetase: ACQCPR_11180.
  L-Histidine => L-Histidyl-tRNA(His). ATP + L-Histidine + tRNA(His) <=> AMP + Diphosphate + L-Histidyl-tRNA(His) (R03655, EC 6.1.1.21). Catalysed by histidyl-tRNA synthetase: hisS (ACQCPR_11520).
  L-Isoleucine => L-Isoleucyl-tRNA(Ile). ATP + L-Isoleucine + tRNA(Ile) <=> AMP + Diphosphate + L-Isoleucyl-tRNA(Ile) (R03656, EC 6.1.1.5). Catalysed by isoleucyl-tRNA synthetase: ileS (ACQCPR_06105), ileS (ACQCPR_06940).
  L-Leucine => L-Leucyl-tRNA. ATP + L-Leucine + tRNA(Leu) <=> AMP + Diphosphate + L-Leucyl-tRNA (R03657, EC 6.1.1.4). Catalysed by leucyl-tRNA synthetase: leuS (ACQCPR_12690).
  L-Lysine => L-Lysyl-tRNA. ATP + L-Lysine + tRNA(Lys) <=> AMP + Diphosphate + L-Lysyl-tRNA (R03658, EC 6.1.1.6). Catalysed by lysyl-tRNA synthetase, class II: lysS (ACQCPR_00440).
  L-Methionine => L-Methionyl-tRNA. ATP + L-Methionine + tRNA(Met) <=> AMP + Diphosphate + L-Methionyl-tRNA (R03659, EC 6.1.1.10). Catalysed by methionyl-tRNA synthetase: metG (ACQCPR_00210), metG (ACQCPR_10045).
  L-Methionyl-tRNA + 10-Formyltetrahydrofolate <=> Tetrahydrofolate + N-Formylmethionyl-tRNA (R03940, EC 2.1.2.9). Catalysed by methionyl-tRNA formyltransferase: fmt (ACQCPR_06230).
  L-Phenylalanine => L-Phenylalanyl-tRNA(Phe). ATP + L-Phenylalanine + tRNA(Phe) <=> AMP + Diphosphate + L-Phenylalanyl-tRNA(Phe) (R03660, EC 6.1.1.20). Catalysed by phenylalanyl-tRNA synthetase alpha chain: pheS (ACQCPR_12080); phenylalanyl-tRNA synthetase beta chain: pheT (ACQCPR_12075).
  L-Proline => L-Prolyl-tRNA(Pro). ATP + L-Proline + tRNA(Pro) <=> AMP + Diphosphate + L-Prolyl-tRNA(Pro) (R03661, EC 6.1.1.15). Catalysed by prolyl-tRNA synthetase: proS (ACQCPR_15060).
  L-Serine => L-Seryl-tRNA(Ser). ATP + L-Serine + tRNA(Ser) <=> AMP + Diphosphate + L-Seryl-tRNA(Ser) (R03662, EC 6.1.1.11). Catalysed by seryl-tRNA synthetase: serS (ACQCPR_00080).
  L-Threonine => L-Threonyl-tRNA(Thr). ATP + L-Threonine + tRNA(Thr) <=> AMP + Diphosphate + L-Threonyl-tRNA(Thr) (R03663, EC 6.1.1.3). Catalysed by threonyl-tRNA synthetase: thrS (ACQCPR_12165), thrS (ACQCPR_18275).
  L-Tryptophan => L-Tryptophanyl-tRNA(Trp). ATP + L-Tryptophan + tRNA(Trp) <=> AMP + Diphosphate + L-Tryptophanyl-tRNA(Trp) (R03664, EC 6.1.1.2). Catalysed by tryptophanyl-tRNA synthetase: trpS (ACQCPR_05185).
  L-Valine => L-Valyl-tRNA(Val). ATP + L-Valine + tRNA(Val) <=> AMP + Diphosphate + L-Valyl-tRNA(Val) (R03665, EC 6.1.1.9). Catalysed by valyl-tRNA synthetase: ACQCPR_11780.
  L-Aspartate => L-Aspartyl-tRNA(Asp). tRNA(Asp) + L-Aspartate + ATP <=> L-Aspartyl-tRNA(Asp) + Diphosphate + AMP (R05577, EC 6.1.1.12). Catalysed by aspartyl-tRNA synthetase: aspS (ACQCPR_11515).
  L-Glutamate => L-Glutamyl-tRNA(Glu). tRNA(Glu) + L-Glutamate + ATP <=> L-Glutamyl-tRNA(Glu) + Diphosphate + AMP (R05578, EC 6.1.1.24). Catalysed by nondiscriminating glutamyl-tRNA synthetase: gltX.
  L-Serine => L-Seryl-tRNA(Sec). ATP + L-Serine + tRNA(Sec) <=> AMP + Diphosphate + L-Seryl-tRNA(Sec) (R08218, EC 6.1.1.11). Catalysed by seryl-tRNA synthetase: serS.

[Other genes on the map]
  ACQCPR_00500: tRNA-Ala [K14218]
  ACQCPR_00515: tRNA-Ala [K14218]
  ACQCPR_12965: tRNA-Ala [K14218]
  ACQCPR_15185: tRNA-Ala [K14218]
  ACQCPR_18830: tRNA-Ala [K14218]
  ACQCPR_00490: tRNA-Arg [K14219]
  ACQCPR_11895: tRNA-Arg [K14219]
  ACQCPR_12975: tRNA-Arg [K14219]
  ACQCPR_14400: tRNA-Arg [K14219]
  ACQCPR_09080: tRNA-Asn [K14220]
  ACQCPR_12920: tRNA-Asn [K14220]
  ACQCPR_15170: tRNA-Asn [K14220]
  ACQCPR_17285: tRNA-Asn [K14220]
  ACQCPR_18855: tRNA-Asn [K14220]
  ACQCPR_02025: tRNA-Asp [K14221]
  ACQCPR_12940: tRNA-Asp [K14221]
  ACQCPR_15145: tRNA-Asp [K14221]
  ACQCPR_17275: tRNA-Asp [K14221]
  ACQCPR_15100: tRNA-Cys [K14222]
  ACQCPR_15110: tRNA-Gln [K14223]
  ACQCPR_17270: tRNA-Gln [K14223]
  ACQCPR_18835: tRNA-Gln [K14223]
  ACQCPR_00345: tRNA-Glu [K14224]
  ACQCPR_12910: tRNA-Glu [K14224]
  ACQCPR_15160: tRNA-Glu [K14224]
  ACQCPR_17280: tRNA-Glu [K14224]
  ACQCPR_00480: tRNA-Gly [K14225]
  ACQCPR_02015: tRNA-Gly [K14225]
  ACQCPR_12930: tRNA-Gly [K14225]
  ACQCPR_12985: tRNA-Gly [K14225]
  ACQCPR_15105: tRNA-Gly [K14225]
  ACQCPR_17255: tRNA-Gly [K14225]
  ACQCPR_15115: tRNA-His [K14226]
  ACQCPR_15120: tRNA-His [K14226]
  ACQCPR_00510: tRNA-Ile [K14227]
  ACQCPR_12925: tRNA-Ile [K14227]
  ACQCPR_15190: tRNA-Ile [K14227]
  ACQCPR_00475: tRNA-Leu [K14228]
  ACQCPR_00485: tRNA-Leu [K14228]
  ACQCPR_12980: tRNA-Leu [K14228]
  ACQCPR_12990: tRNA-Leu [K14228]
  ACQCPR_15095: tRNA-Leu [K14228]
  ACQCPR_17260: tRNA-Leu [K14228]
  ACQCPR_00470: tRNA-Lys [K14229]
  ACQCPR_12995: tRNA-Lys [K14229]
  ACQCPR_17265: tRNA-Lys [K14229]
  ACQCPR_00350: tRNA-Met [K14230]
  ACQCPR_02030: tRNA-Met [K14230]
  ACQCPR_12945: tRNA-Met [K14230]
  ACQCPR_12955: tRNA-Ile [K14230]
  ACQCPR_12960: tRNA-Met [K14230]
  ACQCPR_15150: tRNA-Met [K14230]
  ACQCPR_02020: tRNA-Phe [K14231]
  ACQCPR_12935: tRNA-Phe [K14231]
  ACQCPR_15140: tRNA-Phe [K14231]
  ACQCPR_00495: tRNA-Pro [K14232]
  ACQCPR_12970: tRNA-Pro [K14232]
  ACQCPR_00105: tRNA-Ser [K14233]
  ACQCPR_02035: tRNA-Ser [K14233]
  ACQCPR_12915: tRNA-Ser [K14233]
  ACQCPR_12950: tRNA-Ser [K14233]
  ACQCPR_15165: tRNA-Ser [K14233]
  ACQCPR_00465: tRNA-Thr [K14234]
  ACQCPR_13000: tRNA-Thr [K14234]
  ACQCPR_15135: tRNA-Thr [K14234]
  ACQCPR_18850: tRNA-Thr [K14234]
  ACQCPR_15125: tRNA-Trp [K14235]
  ACQCPR_15130: tRNA-Tyr [K14236]
  ACQCPR_18840: tRNA-Tyr [K14236]
  ACQCPR_00460: tRNA-Val [K14237]
  ACQCPR_07295: tRNA-Val [K14237]
  ACQCPR_13005: tRNA-Val [K14237]
  ACQCPR_15155: tRNA-Val [K14237]
  ACQCPR_18845: tRNA-Val [K14237]
